One subsystem of AGORA2 Ruminococcus gauvreauii DSM 19829, a genome-scale metabolic model of Ruminococcus gauvreauii DSM 19829, version 2.01: 12 reactions and 22 genes.

- Formate + Nicotinamide adenine dinucleotide → Carbon dioxide + Nicotinamide adenine dinucleotide - reduced in the cytosol. Formate Dehydrogenase (EC 1.2.1.2), encoded by g.207264.CDS.3683. Rhea 15988; KEGG R00519; MetaNetX MNXR99475.
- Carbon dioxide + glycolaldehyde → proton + 3-hydroxypyruvate in the cytosol. Glycoaldehyde:CO2 ligase (EC 4.1.1.40), encoded by g.207264.CDS.3772 or g.207264.CDS.3643 or g.207264.CDS.67. MetaNetX MNXR3013.
- 3-hydroxypyruvate ⇌ 2-Hydroxy-3-oxopropanoate in the cytosol. hydroxypyruvate isomerase (EC 5.3.1.22), encoded by g.207264.CDS.3517 or g.207264.CDS.2980 or g.207264.CDS.1448. MetaNetX MNXR3014.
- 2-Hydroxy-3-oxopropanoate + proton + Nicotinamide adenine dinucleotide - reduced → D-glycerate + Nicotinamide adenine dinucleotide in the cytosol. tartronate semialdehyde reductase irreversible, encoded by g.207264.CDS.14 or g.207264.CDS.14.
- 2-Hydroxy-3-oxopropanoate + proton + Nicotinamide adenine dinucleotide phosphate - reduced ⇌ D-glycerate + Nicotinamide adenine dinucleotide phosphate in the cytosol. tartronate semialdehyde reductase, NADP (EC 1.1.1.60), encoded by g.207264.CDS.14 or g.207264.CDS.14. MetaNetX MNXR6034.
- 2-phosphonatoglycolate(3-) + Water → glycolate + hydrogenphosphate in the cytosol. Phosphoglycolate Phosphatase (EC 3.1.3.18), encoded by g.207264.CDS.31 or g.207264.CDS.1031 or g.207264.CDS.2752. MetaNetX MNXR4193.
- glycolate + O2 → glyoxylate + Hydrogen peroxide in the cytosol. Glycolate oxidase (EC 1.1.3.15), encoded by unknown gene and g.207264.CDS.596. Rhea 25314; KEGG R00475; MetaNetX MNXR100338.
- glyoxylate + Water + Nicotinamide adenine dinucleotide → 2 proton + Nicotinamide adenine dinucleotide - reduced + oxalate(2-) in the cytosol. Glyoxylate Oxidase, encoded by g.207264.CDS.2442 or g.207264.CDS.3662 or g.207264.CDS.926 or g.207264.CDS.1803 or g.207264.CDS.2054 or g.207264.CDS.2305. MetaNetX MNXR100304.
- glycolate + Ubiquinone-8 → glyoxylate + Ubiquinol-8 in the cytosol. Glycolate oxidase (EC 1.1.3.15), encoded by g.207264.CDS.596 and unknown genes. MetaNetX MNXR55600.
- glycolate + Menaquinone 8 → glyoxylate + Menaquinol 8 in the cytosol. Glycolate oxidase (EC 1.1.3.15), encoded by g.207264.CDS.596 and unknown genes. MetaNetX MNXR69173.
- 2-Demethylmenaquinone 8 + glycolate → 2-Demethylmenaquinol 8 + glyoxylate in the cytosol. Glycolate oxidase (EC 1.1.3.15), encoded by g.207264.CDS.596 and unknown genes. MetaNetX MNXR69174.
- L-tartrate → Water + Oxaloacetate in the cytosol. L(+)-tartrate dehydratase (EC 4.2.1.32), encoded by (g.207264.CDS.1792 or g.207264.CDS.2289) or (g.207264.CDS.1903 or g.207264.CDS.2001). MetaNetX MNXR8544.

Genes: g.207264.CDS.3683, g.207264.CDS.3772, g.207264.CDS.3643, g.207264.CDS.67, g.207264.CDS.2442, g.207264.CDS.3662, g.207264.CDS.926, g.207264.CDS.1803, g.207264.CDS.2054, g.207264.CDS.2305, g.207264.CDS.596, g.207264.CDS.3517, g.207264.CDS.2980, g.207264.CDS.1448, g.207264.CDS.31, g.207264.CDS.1031, g.207264.CDS.2752, g.207264.CDS.1792, g.207264.CDS.2289, g.207264.CDS.1903, g.207264.CDS.2001, g.207264.CDS.14

Subsystem: Glyoxylate and dicarboxylate metabolism